L-tryptophan biosynthesis in Caldicellulosiruptor hydrothermalis 108

Class: Amino-acid biosynthesis. Proteins placed by automatic annotation (unreviewed entries).

Sub-pathway: L-tryptophan from chorismate
Step 2 of 5: anthranilate phosphoribosyltransferase (EC 2.4.2.18). Genes: trpD (Calhy_1057, E4Q868)
  N-(5-phospho-beta-D-ribosyl)anthranilate + diphosphate = 5-phospho-alpha-D-ribose 1-diphosphate + anthranilate [RHEA:11768]
Step 3 of 5: phosphoribosylanthranilate isomerase (EC 5.3.1.24). Genes: trpF (Calhy_1059, E4Q870)
  N-(5-phospho-beta-D-ribosyl)anthranilate = 1-(2-carboxyphenylamino)-1-deoxy-D-ribulose 5-phosphate [RHEA:21540]
Step 4 of 5: indole-3-glycerol-phosphate synthase (EC 4.1.1.48). Genes: Calhy_1058 (E4Q869)
  1-(2-carboxyphenylamino)-1-deoxy-D-ribulose 5-phosphate + H(+) = (1S,2R)-1-C-(indol-3-yl)glycerol 3-phosphate + CO2 + H2O [RHEA:23476]
Step 5 of 5: tryptophan synthase (EC 4.2.1.20). Genes: trpB (Calhy_1060, E4Q871), trpA (Calhy_1061, E4Q872)
  (1S,2R)-1-C-(indol-3-yl)glycerol 3-phosphate + L-serine = D-glyceraldehyde 3-phosphate + L-tryptophan + H2O [RHEA:10532]
